# Citrate cycle (TCA cycle) - Vibrio spartinae
KEGG pathway vsr00020
Organism: Vibrio spartinae (Prokaryotes > Bacteria > other Gammaproteobacteria > Vibrio)
The steps and any description are KEGG's general ones. This genome's genes are matched to them by orthology.
Class: Metabolism > Carbohydrate metabolism

The citrate cycle (TCA cycle, Krebs cycle) is an important aerobic pathway for the final steps of the oxidation of carbohydrates and fatty acids. The cycle starts with acetyl-CoA, the activated form of acetate, derived from glycolysis and pyruvate oxidation for carbohydrates and from beta oxidation of fatty acids. The two-carbon acetyl group in acetyl-CoA is transferred to the four-carbon compound of oxaloacetate to form the six-carbon compound of citrate. In a series of reactions two carbons in citrate are oxidized to CO2 and the reaction pathway supplies NADH for use in the oxidative phosphorylation and other metabolic processes. The pathway also supplies important precursor metabolites including 2-oxoglutarate. At the end of the cycle the remaining four-carbon part is transformed back to oxaloacetate. According to the genome sequence data, many organisms seem to lack genes for the full cycle, but contain genes for specific segments.

Citrate cycle (TCA cycle, Krebs cycle) (module M00009, complete in this genome):
Step 1: Acetyl-CoA + Oxaloacetate <=> Citrate. Citrate + CoA <=> Acetyl-CoA + H2O + Oxaloacetate (R00351, EC 2.3.3.1, 2.3.3.5). Catalysed by citrate synthase: gltA (Vspart_02355); 2-methylcitrate synthase: prpC (Vspart_01817).
Step 2: Citrate <=> Isocitrate. Citrate <=> cis-Aconitate + H2O (R01325, EC 4.2.1.3). Catalysed by aconitate hydratase 2 / 2-methylisocitrate dehydratase: acnB_1 (Vspart_00591), acnB_2 (Vspart_01393). Then: Isocitrate <=> cis-Aconitate + H2O (R01900, EC 4.2.1.3). Catalysed by aconitate hydratase 2 / 2-methylisocitrate dehydratase: acnB_1, acnB_2. Alternatively: Citrate <=> Isocitrate (R01324, EC 4.2.1.3). Catalysed by aconitate hydratase 2 / 2-methylisocitrate dehydratase: acnB_1, acnB_2.
Step 3: Isocitrate => 2-Oxoglutarate. Isocitrate + NADP+ <=> Oxalosuccinate + NADPH + H+ (R01899, EC 1.1.1.42). Catalysed by isocitrate dehydrogenase: icd2 (Vspart_02071). Then: Oxalosuccinate <=> 2-Oxoglutarate + CO2 (R00268, EC 1.1.1.42). Catalysed by isocitrate dehydrogenase: icd2. Alternatively: Isocitrate + NADP+ <=> 2-Oxoglutarate + CO2 + NADPH + H+ (R00267, EC 1.1.1.42). Catalysed by isocitrate dehydrogenase: icd2.
Step 4: 2-Oxoglutarate + Enzyme N6-(lipoyl)lysine => [Dihydrolipoyllysine-residue succinyltransferase] S-succinyldihydrolipoyllysine. 2-Oxoglutarate + Thiamin diphosphate <=> 3-Carboxy-1-hydroxypropyl-ThPP + CO2 (R00621, EC 1.2.4.2). Catalysed by 2-oxoglutarate dehydrogenase E1 component: sucA (Vspart_02350). Then: 3-Carboxy-1-hydroxypropyl-ThPP + Enzyme N6-(lipoyl)lysine <=> [Dihydrolipoyllysine-residue succinyltransferase] S-succinyldihydrolipoyllysine + Thiamin diphosphate (R03316, EC 1.2.4.2). Catalysed by 2-oxoglutarate dehydrogenase E1 component: sucA. Alternatively: 2-Oxoglutarate + Enzyme N6-(lipoyl)lysine <=> [Dihydrolipoyllysine-residue succinyltransferase] S-succinyldihydrolipoyllysine + CO2 (R01700, EC 1.2.4.2). Catalysed by 2-oxoglutarate dehydrogenase E1 component: sucA.
Step 5: [Dihydrolipoyllysine-residue succinyltransferase] S-succinyldihydrolipoyllysine <=> Succinyl-CoA + Enzyme N6-(dihydrolipoyl)lysine. Succinyl-CoA + Enzyme N6-(dihydrolipoyl)lysine <=> CoA + [Dihydrolipoyllysine-residue succinyltransferase] S-succinyldihydrolipoyllysine (R02570, EC 2.3.1.61). Catalysed by 2-oxoglutarate dehydrogenase E2 component (dihydrolipoamide succinyltransferase): sucB (Vspart_02349).
Step 6: Enzyme N6-(dihydrolipoyl)lysine <=> Enzyme N6-(lipoyl)lysine. Enzyme N6-(dihydrolipoyl)lysine + NAD+ <=> Enzyme N6-(lipoyl)lysine + NADH + H+ (R07618, EC 1.8.1.4). Catalysed by dihydrolipoyl dehydrogenase: lpdA (Vspart_00561).
Step 7: Succinyl-CoA <=> Succinate. ATP + Succinate + CoA <=> ADP + Orthophosphate + Succinyl-CoA (R00405, EC 6.2.1.5). Catalysed by succinyl-CoA synthetase alpha subunit: sucD (Vspart_02346); succinyl-CoA synthetase beta subunit: sucC (Vspart_02347).
Step 8: Succinate <=> Fumarate. Quinone + Succinate <=> Hydroquinone + Fumarate (R02164, EC 1.3.5.1). Catalysed by succinate dehydrogenase flavoprotein subunit: sdhA (Vspart_02352); succinate dehydrogenase iron-sulfur subunit: sdhB (Vspart_02351); succinate dehydrogenase cytochrome b subunit: sdhC (Vspart_02354); succinate dehydrogenase membrane anchor subunit: sdhD (Vspart_02353); succinate dehydrogenase flavoprotein subunit: frdA_1 (Vspart_00282), frdA_2 (Vspart_02190); succinate dehydrogenase iron-sulfur subunit: frdB_1 (Vspart_00281), frdB_2 (Vspart_02191); succinate dehydrogenase subunit C: frdC_1 (Vspart_00280), frdC_2 (Vspart_02192); succinate dehydrogenase subunit D: frdD_1 (Vspart_00279), frdD_2 (Vspart_02193).
Step 9: Fumarate <=> (S)-Malate. (S)-Malate <=> Fumarate + H2O (R01082, EC 4.2.1.2). Catalysed by fumarate hydratase, class I: fumB (Vspart_01829); fumarate hydratase, class II: fumC (Vspart_00695).
Step 10: (S)-Malate <=> Oxaloacetate. (S)-Malate + NAD+ <=> Oxaloacetate + NADH + H+ (R00342, EC 1.1.1.37). Catalysed by malate dehydrogenase: mdh (Vspart_02919).

Pyruvate oxidation, pyruvate => acetyl-CoA (module M00307, complete in this genome):
Step 1: Pyruvate + Thiamin diphosphate => 2-(alpha-Hydroxyethyl)thiamine diphosphate. Pyruvate + Thiamin diphosphate <=> 2-(alpha-Hydroxyethyl)thiamine diphosphate + CO2 (R00014, EC 1.2.4.1). Catalysed by pyruvate dehydrogenase E1 component: aceE (Vspart_00559).
Step 2: 2-(alpha-Hydroxyethyl)thiamine diphosphate + Enzyme N6-(lipoyl)lysine <=> [Dihydrolipoyllysine-residue acetyltransferase] S-acetyldihydrolipoyllysine + Thiamin diphosphate (R03270, EC 1.2.4.1). Catalysed by pyruvate dehydrogenase E1 component: aceE.
Step 3: [Dihydrolipoyllysine-residue acetyltransferase] S-acetyldihydrolipoyllysine <=> Acetyl-CoA + Enzyme N6-(dihydrolipoyl)lysine. Acetyl-CoA + Enzyme N6-(dihydrolipoyl)lysine <=> CoA + [Dihydrolipoyllysine-residue acetyltransferase] S-acetyldihydrolipoyllysine (R02569, EC 2.3.1.12). Catalysed by pyruvate dehydrogenase E2 component (dihydrolipoyllysine-residue acetyltransferase): aceF (Vspart_00560).
* Alternative to steps 1-3: Pyruvate => Acetyl-CoA. Pyruvate + CoA + NAD+ <=> Acetyl-CoA + CO2 + NADH + H+ (R00209, EC 1.2.1.104). Catalysed by pyruvate dehydrogenase E1 component: aceE; dihydrolipoyl dehydrogenase: lpdA; pyruvate dehydrogenase E2 component (dihydrolipoyllysine-residue acetyltransferase): aceF.
Step 4: Enzyme N6-(dihydrolipoyl)lysine <=> Enzyme N6-(lipoyl)lysine. Reaction R07618 (lpdA), as in step 6 of module M00009.

Further reactions:
* Oxaloacetate => Phosphoenolpyruvate. ATP + Oxaloacetate <=> ADP + Phosphoenolpyruvate + CO2 (R00341, EC 4.1.1.49). Catalysed by phosphoenolpyruvate carboxykinase (ATP): pckA (Vspart_03172).

Compounds on the reference map, across all species:
Pyruvate; Acetyl-CoA; 2-Oxoglutarate; Oxaloacetate; Succinate; Thiamin diphosphate; Phosphoenolpyruvate; Succinyl-CoA; Fumarate; (S)-Malate; Citrate; Isocitrate; cis-Aconitate; 2-(alpha-Hydroxyethyl)thiamine diphosphate; Oxalosuccinate; 3-Carboxy-1-hydroxypropyl-ThPP; Enzyme N6-(lipoyl)lysine; Enzyme N6-(dihydrolipoyl)lysine; [Dihydrolipoyllysine-residue succinyltransferase] S-succinyldihydrolipoyllysine; [Dihydrolipoyllysine-residue acetyltransferase] S-acetyldihydrolipoyllysine

Modules complete in this genome:
* Citrate cycle, first carbon oxidation, oxaloacetate => 2-oxoglutarate (M00010)
* Citrate cycle, second carbon oxidation, 2-oxoglutarate => oxaloacetate (M00011)
* Gluconeogenesis, oxaloacetate => fructose-6P (M00003)
* Citrate cycle (TCA cycle, Krebs cycle) (M00009)
* Pyruvate oxidation, pyruvate => acetyl-CoA (M00307)
* Methylcitrate cycle (M00982)

Related pathways:
* Glycolysis / Gluconeogenesis; Ascorbate and aldarate metabolism; Fatty acid biosynthesis; Fatty acid degradation; Oxidative phosphorylation; Arginine biosynthesis; Alanine, aspartate and glutamate metabolism; Valine, leucine and isoleucine degradation; Tyrosine metabolism; D-Amino acid metabolism; Glyoxylate and dicarboxylate metabolism
